A KEGG organism pathway
Organism: Desulfurella acetivorans (Prokaryotes > Bacteria > Campylobacterota > Desulfurella)
Genes are placed on KEGG's reference pathway by orthology. The organism may not use every step.

## Genes
  DESACE_06710: 30S ribosomal protein S1 [K02945]
  DESACE_05340: 30S ribosomal protein S2 [K02967]
  DESACE_01870: 30S ribosomal protein S3 [K02982]
  DESACE_01975: 30S ribosomal protein S4 [K02986]
  DESACE_01925: 30S ribosomal protein S5 [K02988]
  DESACE_00610: 30S ribosomal protein S6 [K02990]
  DESACE_01820: 30S ribosomal protein S7 [K02992]
  DESACE_01910: 30S ribosomal protein S8 [K02994]
  DESACE_01620: 30S ribosomal protein S9 [K02996]
  rpsJ (DESACE_01835): 30S ribosomal protein S10 [K02946]
  DESACE_01970: 30S ribosomal protein S11 [K02948]
  DESACE_01815: 30S ribosomal protein S12 [K02950]
  DESACE_01965: 30S ribosomal protein S13 [K02952]
  rpsN (DESACE_01905): 30S ribosomal protein S14 [K02954]
  DESACE_08025: 30S ribosomal protein S15 [K02956]
  DESACE_09620: 30S ribosomal protein S16 [K02959]
  DESACE_01885: 30S ribosomal protein S17 [K02961]
  DESACE_00600: 30S ribosomal protein S18 [K02963]
  DESACE_01860: 30S ribosomal protein S19 [K02965]
  DESACE_01200: 30S ribosomal protein S20 [K02968]
  DESACE_01460: 30S ribosomal protein S21 [K02970]
  DESACE_01790: 50S ribosomal protein L1 [K02863]
  rplB (DESACE_01855): 50S ribosomal protein L2 [K02886]
  DESACE_01840: 50S ribosomal protein L3 [K02906]
  rplD (DESACE_01845): 50S ribosomal protein L4 [K02926]
  DESACE_01900: 50S ribosomal protein L5 [K02931]
  DESACE_01915: 50S ribosomal protein L6 [K02933]
  rplL (DESACE_01800): 50S ribosomal protein L7/L12 [K02935]
  DESACE_00595: 50S ribosomal protein L9 [K02939]
  DESACE_01795: 50S ribosomal protein L10 [K02864]
  DESACE_01785: 50S ribosomal protein L11 [K02867]
  DESACE_01615: 50S ribosomal protein L13 [K02871]
  DESACE_01890: 50S ribosomal protein L14 [K02874]
  DESACE_01935: 50S ribosomal protein L15 [K02876]
  DESACE_01875: 50S ribosomal protein L16 [K02878]
  DESACE_01985: 50S ribosomal protein L17 [K02879]
  DESACE_01920: 50S ribosomal protein L18 [K02881]
  rplS (DESACE_09635): 50S ribosomal protein L19 [K02884]
  DESACE_02305: 50S ribosomal protein L20 [K02887]
  DESACE_07275: 50S ribosomal protein L21 [K02888]
  DESACE_01865: 50S ribosomal protein L22 [K02890]
  DESACE_01850: 50S ribosomal protein L23 [K02892]
  DESACE_01895: 50S ribosomal protein L24 [K02895]
  DESACE_00520: hypothetical protein [K02897]
  DESACE_07280: 50S ribosomal protein L27 [K02899]
  DESACE_06990: 50S ribosomal protein L28 [K02902]
  DESACE_01880: 50S ribosomal protein L29 [K02904]
  rpmD (DESACE_01930): 50S ribosomal protein L30 [K02907]
  DESACE_02360: 50S ribosomal protein L31 [K02909]
  DESACE_05530: 50S ribosomal protein L32 [K02911]
  rpmG (DESACE_01765): 50S ribosomal protein L33 [K02913]
  rpmH (DESACE_09470): 50S ribosomal protein L34 [K02914]
  DESACE_02300: 50S ribosomal protein L35 [K02916]
  rpmJ (DESACE_01960): 50S ribosomal protein L36 [K02919]
  DESACE_06490: 16S ribosomal RNA [K01977]
  DESACE_08160: 16S ribosomal RNA [K01977]
  DESACE_06475: 23S ribosomal RNA [K01980]
  DESACE_08145: 23S ribosomal RNA [K01980]
  DESACE_06470: 5S ribosomal RNA [K01985]
  DESACE_08140: 5S ribosomal RNA [K01985]

The pathway described above: Ribosome - Desulfurella acetivorans
KEGG pathway dav03010
Class: Genetic Information Processing > Translation
